Organism: Zea mays P39
Source: MaizeGDB_E2P2_P39 E2P2 pathway table (computationally predicted pathway/genome database)

Reactions in order:
1. H2O + β-D-fructose 2,6-bisphosphate => phosphate + β-D-fructofuranose 6-phosphate (EC 3.1.3.46)
   enzyme: fructose-2,6-bisphosphate 2-phosphatase, encoded by Zm00040ab014540, Zm00040ab014550
   follows step 2
2. β-D-fructofuranose 6-phosphate + ATP => H+ + β-D-fructose 2,6-bisphosphate + ADP (EC 2.7.1.105)
   enzyme: 6-phosphofructo-2-kinase, encoded by Zm00040ab014540, Zm00040ab014550, Zm00040ab300380

Genes (3): Zm00040ab014540, Zm00040ab014550, Zm00040ab300380

Pathway name: fructose 2,6-bisphosphate biosynthesis

Identifier: PWY66-423
Pathway class: Metabolic Regulator Biosynthesis
Evidence in the reference record: computational

Summary (from the reference record of this pathway):
General Background Fructose-2,6-bisphosphate is a potent allosteric regulator with dual simultaneous functions. It is an activator of phosphofructokinase and an inhibitor of fructose-1,6-bisphosphatase, the key rate-limiting enzymes of glycolysis and gluconeogenesis, respectively [PMID 1657152, 8393580, 7574501]. In plants β-D-fructose 2,6-bisphosphate is a key regulator of primary carbohydrate metabolism in photosynthetic tissues [PMID 10899575]. An increased concentration of intracellular β-D-fructose 2,6-bisphosphate increases glycolytic flux, while at low concentrations of the metabolite, there is a net increase in gluconeogenic flux [PMID 12379646]. The metabolic role of β-D-fructose 2,6-bisphosphate has great potential for therapeutic intervention in type II diabetes [PMID 11165514]. About this Pathway Mammals and plants have bifunctional 6-phosphofructo-2-kinase/fructose-2,6-bisphosphatases (PFK/FBPases) that catalyze both the synthesis and degradation of β-D-fructose 2,6-bisphosphate due to two independent catalytic domains in a single polypeptide chain. The kinase domain is localized within the amino-terminal part of the enzyme, and the bisphosphatase domain is in the carboxy-terminal region [PMID 16839880].TIGAR, a novel p53-inducible protein, only catalyzes the dephosphorylation of β-D-fructose 2,6-bisphosphate. In fungi two different enzymes catalyze the two functions. It has been suggested that the primary role of the enzyme is protection against oxidative stress [PMID 16839880]. It increases flux through gluconeogenesis, which increases the isomerization of β-D-fructofuranose 6-phosphate to D-glucopyranose 6-phosphate. The latter metabolite is diverted into the pentose phosphate pathway resulting in the generation of NADPH required for glutathione-peroxide redox reactions and glutathione-glutaredoxin redox reactions and production of glutathione, an important anti-oxidant.
